# Coenzyme metabolism > tetrapyrrol biosynthesis > heme biosynthesis and modification > heme oxygenase

Organism: Solanum tuberosum
Source: MapMan bin assignment (PLAZA 5.0)

Genes assigned to this bin (2):
- PGSC0003DMG400002891
- PGSC0003DMG400007989

Identifier: 7.12.5.2
Parent bin: Coenzyme metabolism > tetrapyrrol biosynthesis > heme biosynthesis and modification
